Pathway: Propanoate metabolism - Aquiluna borgnonia
KEGG pathway aqg00640
Organism: Aquiluna borgnonia (Prokaryotes > Bacteria > Actinomycetota > Aquiluna)
Projected from a reference pathway through KEGG orthologs, so not all of it need apply to this organism.
Class: Metabolism > Carbohydrate metabolism

## Reactions
  Propanoyl-CoA <=> Propenoyl-CoA. Propanoyl-CoA + Oxygen <=> Propenoyl-CoA + Hydrogen peroxide (R12356, EC 1.3.3.6). Catalysed by acyl-CoA oxidase: HRU87_00130.
  3-Oxopropanoate => Acetyl-CoA. 3-Oxopropanoate + CoA + NAD+ <=> Acetyl-CoA + CO2 + NADH + H+ (R00705, EC 1.2.1.18, 1.2.1.27). Catalysed by malonate-semialdehyde dehydrogenase (acetylating) / methylmalonate-semialdehyde dehydrogenase: HRU87_05825.
  3-Oxopropanoate => Acetyl-CoA. 3-Oxopropanoate + CoA + NADP+ <=> Acetyl-CoA + CO2 + NADPH + H+ (R00706, EC 1.2.1.18). Catalysed by malonate-semialdehyde dehydrogenase (acetylating) / methylmalonate-semialdehyde dehydrogenase: HRU87_05825.
  Propanoyl-CoA => (S)-Methylmalonyl-CoA. ATP + Propanoyl-CoA + HCO3- <=> ADP + Orthophosphate + (S)-Methylmalonyl-CoA (R01859, EC 6.4.1.3). Catalysed by acetyl-CoA/propionyl-CoA/long-chain acyl-CoA carboxylase, biotin carboxylase, biotin carboxyl carrier protein: HRU87_01270; propionyl-CoA/long-chain acyl-CoA carboxylase carboxyl transferase subunit: HRU87_01305.
  2-Methylcitrate => (Z)-But-2-ene-1,2,3-tricarboxylate. 2-Methylcitrate <=> (Z)-But-2-ene-1,2,3-tricarboxylate + H2O (R04424, EC 4.2.1.79). Catalysed by 2-methylcitrate dehydratase: HRU87_06670.
  (2S,3R)-3-Hydroxybutane-1,2,3-tricarboxylate <=> Succinate. (2S,3R)-3-Hydroxybutane-1,2,3-tricarboxylate <=> Pyruvate + Succinate (R00409, EC 4.1.3.30). Catalysed by methylisocitrate lyase: prpB (HRU87_06665).
  Propanoyl-CoA <=> Propionyladenylate. Propionyladenylate + CoA <=> AMP + Propanoyl-CoA (R00926, EC 6.2.1.1). Catalysed by acetyl-CoA synthetase: acs (HRU87_05565).
  Propionyladenylate <=> Propanoate. ATP + Propanoate <=> Diphosphate + Propionyladenylate (R01354, EC 6.2.1.1). Catalysed by acetyl-CoA synthetase: acs.
  Thiamin diphosphate + 2-Oxobutanoate => 2-(alpha-Hydroxypropyl)thiamine diphosphate. 2-Oxobutanoate + Thiamin diphosphate <=> 2-(alpha-Hydroxypropyl)thiamine diphosphate + CO2 (R10996, EC 1.2.4.4). Catalysed by 2-oxoisovalerate dehydrogenase E1 component subunit alpha: HRU87_06975; 2-oxoisovalerate dehydrogenase E1 component subunit beta: HRU87_06970.
  2-(alpha-Hydroxypropyl)thiamine diphosphate + Enzyme N6-(lipoyl)lysine <=> Enzyme N6-(S-propyldihydrolipoyl)lysine + Thiamin diphosphate (R10997, EC 1.2.4.4). Catalysed by 2-oxoisovalerate dehydrogenase E1 component subunit alpha: HRU87_06975; 2-oxoisovalerate dehydrogenase E1 component subunit beta: HRU87_06970.
  Enzyme N6-(S-propyldihydrolipoyl)lysine => Enzyme N6-(dihydrolipoyl)lysine + Propanoyl-CoA. Propanoyl-CoA + Enzyme N6-(dihydrolipoyl)lysine <=> CoA + Enzyme N6-(S-propyldihydrolipoyl)lysine (R10998, EC 2.3.1.168). Catalysed by 2-oxoisovalerate dehydrogenase E2 component (dihydrolipoyl transacylase): HRU87_06965.
  Enzyme N6-(dihydrolipoyl)lysine => Enzyme N6-(lipoyl)lysine. Enzyme N6-(dihydrolipoyl)lysine + NAD+ <=> Enzyme N6-(lipoyl)lysine + NADH + H+ (R07618, EC 1.8.1.4). Catalysed by dihydrolipoyl dehydrogenase: lpdA (HRU87_03270).
  beta-Alanine <=> 3-Oxopropanoate. beta-Alanine + 2-Oxoglutarate <=> 3-Oxopropanoate + L-Glutamate (R00908, EC 2.6.1.19). Catalysed by 4-aminobutyrate aminotransferase / (S)-3-amino-2-methylpropionate transaminase / 5-aminovalerate transaminase: gabT (HRU87_04715).
  Acetyl-CoA => Malonyl-CoA. ATP + Acetyl-CoA + HCO3- <=> ADP + Orthophosphate + Malonyl-CoA (R00742, EC 6.4.1.2). Catalysed by acetyl-CoA/propionyl-CoA/long-chain acyl-CoA carboxylase, biotin carboxylase, biotin carboxyl carrier protein: HRU87_01270.
  (S)-Methylmalonate semialdehyde => Propanoyl-CoA. (S)-Methylmalonate semialdehyde + CoA + NAD+ <=> Propanoyl-CoA + CO2 + NADH + H+ (R00935, EC 1.2.1.27). Catalysed by malonate-semialdehyde dehydrogenase (acetylating) / methylmalonate-semialdehyde dehydrogenase: HRU87_05825.
  Succinate <=> Succinyl-CoA. ATP + Succinate + CoA <=> ADP + Orthophosphate + Succinyl-CoA (R00405, EC 6.2.1.5). Catalysed by succinyl-CoA synthetase alpha subunit: sucD (HRU87_01040); succinyl-CoA synthetase beta subunit: sucC (HRU87_01035).
  2-Hydroxybutanoic acid <=> 2-Oxobutanoate. 2-Hydroxybutanoic acid + NAD+ <=> 2-Oxobutanoate + NADH + H+ (R01000, EC 1.1.1.27). Catalysed by L-lactate dehydrogenase: HRU87_04320.
